Pathway: Vitamin B6 metabolism - Hoylesella saccharolytica JCM 17484
KEGG pathway hsac00750
Organism: Hoylesella saccharolytica JCM 17484 (Prokaryotes > Bacteria > Bacteroidota > Bacteroidales)
Projected from a reference pathway through KEGG orthologs, so not all of it need apply to this organism.
Only part of this genome's gene assignments is listed here.
Class: Metabolism > Metabolism of cofactors and vitamins

[Reactions]
- D-Ribose 5-phosphate + D-Glyceraldehyde 3-phosphate + L-Glutamine => Pyridoxal phosphate. D-Ribose 5-phosphate + D-Glyceraldehyde 3-phosphate + L-Glutamine <=> Pyridoxal phosphate + L-Glutamate + 3 H2O + Orthophosphate (R10089, EC 4.3.3.6). Catalysed by pyridoxal 5'-phosphate synthase pdxS subunit: pdxS (JCM17484A_20250).
